Organism: Arenicella xantha. Proteins placed by automatic annotation (unreviewed entries).

Sub-pathway: (S)-dihydroorotate from bicarbonate
Step 1 of 3: carbamoyl-phosphate synthase (glutamine-hydrolyzing) (EC 6.3.5.5); glutaminase (EC 3.5.1.2). Genes: carA (DFR28_102899, A0A395JLI8)
  hydrogencarbonate + L-glutamine + 2 ATP + H2O = carbamoyl phosphate + L-glutamate + 2 ADP + phosphate + 2 H(+) [RHEA:18633]
  L-glutamine + H2O = L-glutamate + NH4(+) [RHEA:15889]
Step 1 of 3: carbamoyl-phosphate synthase (glutamine-hydrolyzing) (EC 6.3.5.5); carbamoyl-phosphate synthase (ammonia) (EC 6.3.4.16). Genes: carB (DFR28_102898, A0A395JPG4)
  hydrogencarbonate + L-glutamine + 2 ATP + H2O = carbamoyl phosphate + L-glutamate + 2 ADP + phosphate + 2 H(+) [RHEA:18633]
  hydrogencarbonate + NH4(+) + 2 ATP = carbamoyl phosphate + 2 ADP + phosphate + 2 H(+) [RHEA:18029]
Step 2 of 3: aspartate carbamoyltransferase (EC 2.1.3.2). Genes: DFR28_103191 (A0A395JI59)
  carbamoyl phosphate + L-aspartate = N-carbamoyl-L-aspartate + phosphate + H(+) [RHEA:20013]
Step 3 of 3: dihydroorotase (EC 3.5.2.3). Genes: pyrC (DFR28_101532, A0A395JNS1)
  (S)-dihydroorotate + H2O = N-carbamoyl-L-aspartate + H(+) [RHEA:24296]

Sub-pathway: orotate from (S)-dihydroorotate (quinone route)
Step 1 of 1: dihydroorotate dehydrogenase (quinone) (EC 1.3.5.2). Genes: pyrD (DFR28_103287, A0A395JIF7)
  (S)-dihydroorotate + a quinone = orotate + a quinol [RHEA:30187]

Sub-pathway: UMP from orotate
Step 1 of 2: orotate phosphoribosyltransferase (EC 2.4.2.10). Genes: pyrE (DFR28_11047, A0A395JEL5)
  orotidine 5'-phosphate + diphosphate = orotate + 5-phospho-alpha-D-ribose 1-diphosphate [RHEA:10380]
Step 2 of 2: orotidine-5'-phosphate decarboxylase (EC 4.1.1.23). Genes: pyrF (DFR28_1011197, A0A395JW76)
  orotidine 5'-phosphate + H(+) = UMP + CO2 [RHEA:11596]

Pathway: UMP biosynthesis via de novo pathway (pyrimidine metabolism) in Arenicella xantha.
